Carbapenem biosynthesis - Akkermansia muciniphila
KEGG pathway amu00332
Organism: Akkermansia muciniphila (Prokaryotes > Bacteria > Verrucomicrobiota > Akkermansia)
Derived from the reference map by orthology, which does not show that the pathway is active here.
Class: Metabolism > Biosynthesis of other secondary metabolites

Reactions
  L-Glutamate => L-Glutamyl 5-phosphate. ATP + L-Glutamate <=> ADP + L-Glutamyl 5-phosphate (R00239, EC 2.7.2.11). Catalysed by glutamate 5-kinase: Amuc_0529.
  L-Glutamyl 5-phosphate => L-Glutamate 5-semialdehyde. L-Glutamate 5-semialdehyde + Orthophosphate + NADP+ <=> L-Glutamyl 5-phosphate + NADPH + H+ (R03313, EC 1.2.1.41). Catalysed by glutamate-5-semialdehyde dehydrogenase: Amuc_0528.
